Organism: Oryza rufipogon. Proteins placed by automatic annotation (unreviewed entries).

Sub-pathway: alpha-D-mannose 1-phosphate from D-fructose 6-phosphate
Step 1 of 2: mannose-6-phosphate isomerase (EC 5.3.1.8). Genes: ORUFI01G01890 (A0A0E0MQW0), ORUFI09G09650 (A0A0E0QQX7), ORUFI11G20390 (A0A0E0RAL2)
  D-mannose 6-phosphate = D-fructose 6-phosphate [RHEA:12356]
Step 2 of 2: phosphomannomutase (EC 5.4.2.8). Genes: ORUFI04G31700 (A0A0E0PFX4)
  alpha-D-mannose 1-phosphate = D-mannose 6-phosphate [RHEA:11140]

Not placed at a step:
Other members. Genes: ORUFI01G40510 (A0A0E0N4Y0), ORUFI03G12270 (A0A0E0NSZ9), ORUFI08G08170 (A0A0E0QG27)

Pathway: GDP-alpha-D-mannose biosynthesis (nucleotide-sugar biosynthesis) in Oryza rufipogon.
